Porphyrin and chlorophyll metabolism in Tetrapisispora phaffii
Subsystem of ecModel_batch (Yeast-Species-GEMs, ec_Tetrapisispora_phaffii_GEM), a genome-scale metabolic model of Tetrapisispora phaffii. It holds 11 reactions and 11 genes.

- ATP + L-glutamate + tRNA(Glu) => AMP + diphosphate + Glu-tRNA(Glu) in the cytoplasm. glutamyl-tRNA synthetase (EC 6.1.1.17), encoded by GUS1.
- ATP + L-glutamate + tRNA(Glu) => AMP + diphosphate + Glu-tRNA(Glu) in the mitochondrion. glutamyl-tRNA synthetase (EC 6.1.1.17), encoded by MSE1.
- preuroporphyrinogen => H2O + uroporphyrinogen III in the cytoplasm. uroporphyrinogen-III synthase (EC 4.2.1.75), encoded by HEM4.
- 2 S-adenosyl-L-methionine + uroporphyrinogen III => H+ + precorrin-2 + 2 S-adenosyl-L-homocysteine in the cytoplasm. uroporphyrinogen methyltransferase (EC 2.1.1.107), encoded by MET1.
- 4 H+ + uroporphyrinogen III + 0.00087627 prot_I2H7A6 => 4 CO2 + coproporphyrinogen III in the cytoplasm. uroporphyrinogen decarboxylase (uroporphyrinogen III) (No1), encoded by HEM12.
- coproporphyrinogen III + 2 H+ + oxygen => 2 CO2 + 2 H2O + protoporphyrinogen in the cytoplasm. coproporphyrinogen oxidase (O2 required) (EC 1.3.3.3), encoded by HEM13.
- H+ [mitochondrion] + L-glycine [mitochondrion] + succinyl-CoA [mitochondrion] + 0.00042215 prot_I2GUZ1 [cytoplasm] => 5-aminolevulinate [mitochondrion] + CO2 [mitochondrion] + CoA [mitochondrion]. 5-aminolevulinate synthase (No1), encoded by HEM1.
- 2 5-aminolevulinate + 1.7253e-05 prot_I2H4B4 => H+ + 2 H2O + porphobilinogen in the cytoplasm. porphobilinogen synthase (No1), encoded by HEM2.
- 3 oxygen [mitochondrion] + 2 protoporphyrinogen [mitochondrion] + 4.6296e-05 prot_I2H3I9 [cytoplasm] => 6 H2O [mitochondrion] + 2 protoporphyrin [mitochondrion]. protoporphyrinogen oxidase (No1), encoded by HEM14.
- iron(2+) [mitochondrion] + protoporphyrin [mitochondrion] + 0.00092593 prot_I2GXA0 [cytoplasm] => ferroheme b [mitochondrion] + 2 H+ [mitochondrion]. ferrochelatase (No1), encoded by HEM15.
- farnesyl diphosphate [mitochondrion] + ferroheme b [mitochondrion] + H2O [mitochondrion] + 8.4175e-05 prot_I2H2M8 [cytoplasm] => diphosphate [mitochondrion] + heme o [mitochondrion]. Heme O synthase (No1), encoded by COX10.

Genes: HEM13, GUS1, MSE1, MET1, HEM4, HEM1, HEM15, COX10, HEM2, HEM14, HEM12